Organism: Homo sapiens
Evidence: text mining, prediction, high-throughput screens or automatic expansion of pathway diagrams; not curated as such by hand

Text-mined or predicted regulation:
- ZGPAT (Zinc finger CCCH-type with G patch domain-containing protein) induces transcription of [this gene product] [ExTRI; PMID 19219069, 22084314]
- CTBP2 (C-terminal-binding protein 2) induces transcription of [this gene product] [ExTRI; PMID 19798104]
- GRHL3 (Grainyhead-like protein 3 homolog) induces transcription of [this gene product] [ExTRI; PMID 19798104]
- KLF3 (Krueppel-like factor 3) induces transcription of [this gene product] [ExTRI; PMID 19798104]
- TP53 (Cellular tumor antigen p53) induces transcription of [this gene product] [ExTRI; PMID 17047080]
- TP73 (Tumor protein p73) induces transcription of [this gene product] [ExTRI; PMID 22873408]
- Transcription factors without a cited paper, each regulates transcription of [this gene product]: CTCF, E2F4, FOS, FOXP1, HNF4A, MITF, PRDM14, SPI1, STAT1, TFAP2C [PAZAR, DoRothEA confidence D]; E2F1, E2F2 [RegNetwork, TRED, DoRothEA confidence D]; FOXA1 [ARACNe-GTEx, PAZAR, DoRothEA confidence D]

Target: BIK
Identifier: Q13323
Protein name: Bcl-2-interacting killer